ABC transporters - Halanaeroarchaeum sulfurireducens HSR2
KEGG pathway hsu02010
Organism: Halanaeroarchaeum sulfurireducens HSR2 (Prokaryotes > Archaea > Methanobacteriota > Halanaeroarchaeum)
Derived from the reference map by orthology, which does not show that the pathway is active here.
Class: Environmental Information Processing > Membrane transport

Interactions and regulation (reference wiring, genes placed by orthology)
* Key: -> activation, -| inhibition, => induced expression, =| repressed expression, --- binding, -+- dissociation, ..> indirect effect, -/- lost interaction, ... state change.
* Orthophosphate is linked to the complex of pstB + pstA + pstC + HLASF_0743 [pstS] (relation type not given)
* Molybdate/Tungstate is linked to the complex of cysA/HLASF_0975 [wtpC] + cysU/HLASF_0974 [wtpB] + HLASF_0270 [wtpA]/HLASF_0973 [wtpA] (relation type not given)
* Alkanesulfonate is linked to the complex of ssuB + ssuC + ssuA (relation type not given)
* Thiamine is linked to the complex of HLASF_2160 [thiQ] + HLASF_2159 [thiP] + HLASF_2158 [thiB] (relation type not given)
* L-Valine/L-Leucine/L-Isoleucine is linked to the complex of livF + livG + livM + livH + livK (relation type not given)
* Adenosine/Inosine/Uridine is linked to HLASF_1767 [bmpA] (relation type not given)
* Zinc cation is linked to the complex of znuC + HLASF_0538 [znuB] + znuA (relation type not given)
* Biotin is linked to the complex of cbiQ + abc21a + bioY (relation type not given)
* Biotin is linked to bioY (relation type not given)

Genes
* HLASF_0270: sulfate/thiosulfate/molybdate ABC transporter substrate-binding protein [K15495]
* HLASF_0973: molybdenum ABC transporter substrate-binding protein [K15495]
* cysU (HLASF_0269): ABC transporter permease [K15496]
* HLASF_0974: sulfate ABC transporter permease [K15496]
* cysA (HLASF_0268): ABC transporter ATP-binding protein [K15497; EC 7.3.2.5, 7.3.2.6]
* HLASF_0975: spermidine/putrescine ABC transporter ATPase component [K15497; EC 7.3.2.5, 7.3.2.6]
* ssuA (HLASF_1042): putative sulfonate ABC transporter periplasmic substrate-binding protein [K15553]
* ssuC (HLASF_1044): putative sulfonate ABC transporter permease [K15554]
* ssuB (HLASF_1045): putative sulfonate ABC transporter ATP-binding protein [K15555; EC 7.6.2.14]
* HLASF_2158: ABC transporter substrate-binding protein [K02064]
* HLASF_2159: binding-protein-dependent transport systems inner membrane component [K02063]
* HLASF_2160: ABC transporter [K02062; EC 7.6.2.15]
* HLASF_1767: basic membrane protein [K07335]
* HLASF_0743: phosphate ABC transporter substrate-binding protein [K02040]
* pstC (HLASF_0742): phosphate ABC transporter, permease protein PstC [K02037]
* pstA (HLASF_0741): phosphate ABC transporter, permease protein PstA [K02038]
* pstB (HLASF_0740): phosphate ABC transporter ATP-binding protein [K02036; EC 7.3.2.1]
* livK (HLASF_0783): amino acid/amide ABC transporter substrate-binding protein [K01999]
* livH (HLASF_0782): amino acid/amide ABC transporter membrane protein 1, haat family [K01997]
* livM (HLASF_0781): amino acid/amide ABC transporter membrane protein 2, haat family [K01998]
* livG (HLASF_0780): amino acid/amide ABC transporter ATP-binding protein 1, haat family [K01995]
* livF (HLASF_0779): amino acid/amide ABC transporter ATP-binding protein 2, haat family [K01996]
* znuA (HLASF_0536): zinc ABC transporter periplasmic substrate-binding protein ZnuA [K09815]
* HLASF_0538: zinc ABC transporter permease [K09816]
* znuC (HLASF_0537): zinc ABC transporter ATP-binding protein ZnuC [K09817; EC 7.2.2.20]
* bioY (HLASF_0091): biotin synthesis protein [K03523]
* cbiQ (HLASF_0089): cobalt ABC transporter permease [K16783]
* abc21a (HLASF_0090): cobalt ABC transporter ATP-binding protein [K16784; EC 7.6.2.-]
* HLASF_0949: ABC transporter, ATP-binding/permease protein [K11085; EC 7.5.2.6]
* HLASF_1528: ABC-type multidrug transport system, ATPase and permease component [K11085; EC 7.5.2.6]
